Pathway: RNA polymerase - Polyodon spathula (Mississippi paddlefish)
KEGG pathway pspa03020
Organism: Polyodon spathula (Mississippi paddlefish) (Eukaryotes > Animals > Fishes > other Actinopterygii)
Projected from a reference pathway through KEGG orthologs, so not all of it need apply to this organism.
Class: Genetic Information Processing > Transcription

Genes:
- polr1a (121325710): DNA-directed RNA polymerase I subunit RPA1 [K02999; EC 2.7.7.6]
- polr1h (121304400): DNA-directed RNA polymerase I subunit RPA12 [K03000]
- polr1b (121315655): DNA-directed RNA polymerase I subunit RPA2 [K03002; EC 2.7.7.6]
- polr1e (121319449): DNA-directed RNA polymerase I subunit RPA49 [K03005]
- 121305686: LOW QUALITY PROTEIN: DNA-directed RNA polymerase II subunit RPB1-like [K03006; EC 2.7.7.6]
- 121306456: DNA-directed RNA polymerase II subunit RPB1 [K03006; EC 2.7.7.6]
- 121306479: DNA-directed RNA polymerase II subunit RPB1-like [K03006; EC 2.7.7.6]
- polr2l (121330255): DNA-directed RNA polymerases I, II, and III subunit RPABC5 [K03007]
- polr2j (121305075): DNA-directed RNA polymerase II subunit RPB11-a [K03008]
- 121308470: DNA-directed RNA polymerases I, II, and III subunit RPABC4 [K03009]
- 121313876: DNA-directed RNA polymerases I, II, and III subunit RPABC4 [K03009]
- 121294893: DNA-directed RNA polymerase II subunit RPB2-like [K03010; EC 2.7.7.6]
- 121323251: DNA-directed RNA polymerase II subunit RPB2 [K03010; EC 2.7.7.6]
- polr2c (121308014): DNA-directed RNA polymerase II subunit RPB3 [K03011]
- 121323301: DNA-directed RNA polymerase II subunit RPB4-like isoform X1 [K03012]
- 121327202: DNA-directed RNA polymerase II subunit RPB4 [K03012]
- 121309267: DNA-directed RNA polymerases I, II, and III subunit RPABC1-like [K03013]
- 121309567: DNA-directed RNA polymerases I, II, and III subunit RPABC1 [K03013]
- polr2f (121306187): DNA-directed RNA polymerases I, II, and III subunit RPABC2 [K03014]
- polr2g (121306377): DNA-directed RNA polymerase II subunit RPB7 [K03015]
- 121322598: DNA-directed RNA polymerases I, II, and III subunit RPABC3-like isoform X1 [K03016]
- 121326345: DNA-directed RNA polymerases I, II, and III subunit RPABC3 [K03016]
- polr2i (121300450): DNA-directed RNA polymerase II subunit RPB9 [K03017]
- polr3a (121322017): DNA-directed RNA polymerase III subunit RPC1 isoform X1 [K03018; EC 2.7.7.6]
- polr3k (121300706): DNA-directed RNA polymerase III subunit RPC11 [K03019]
- polr1d (121318756): DNA-directed RNA polymerases I and III subunit RPAC2 [K03020]
- polr3b (121318406): DNA-directed RNA polymerase III subunit RPC2 [K03021; EC 2.7.7.6]
- polr3h (121306167): DNA-directed RNA polymerase III subunit RPC8 [K03022]
- polr3c (121309893): DNA-directed RNA polymerase III subunit RPC3 [K03023]
- polr3f (121316805): DNA-directed RNA polymerase III subunit RPC6 [K03025]
- polr3d (121302303): DNA-directed RNA polymerase III subunit RPC4 [K03026]
- 121303093: DNA-directed RNA polymerase III subunit RPC4 [K03026]
- zgc:171971 (121325958): DNA-directed RNA polymerase III subunit RPC4 [K03026]
- polr1c (121315681): DNA-directed RNA polymerases I and III subunit RPAC1 [K03027]
- crcp (121308604): DNA-directed RNA polymerase III subunit RPC9 [K25304]
- polr1g (121304995): DNA-directed RNA polymerase I subunit RPA34 [K25436]
